One subsystem of AGORA2 Bifidobacterium asteroides DSM 20089, a genome-scale metabolic model of Bifidobacterium asteroides DSM 20089, version 2.01: 18 reactions and 2 genes.

1. Hydrolysis of L-alanyl-L-aspartate, EC 3.4.11.23
   L-alanyl-L-aspartate + H2O <-> L-alanine + L-aspartate  (cytosol)
   Genes: map [BA20089_RS05370] or pepN [BA20089_RS01385]

2. Hydrolysis of L-alanyl-L-glutamine, EC 3.4.11.23
   L-alanyl-L-glutamine + H2O <-> L-alanine + L-glutamine  (cytosol)
   Genes: map [BA20089_RS05370] or pepN [BA20089_RS01385]

3. Hydrolysis of L-alanyl-L-glutamate, EC 3.4.11.23
   L-alanyl-L-glutamate + H2O <-> L-alanine + L-glutamate  (cytosol)
   Genes: map [BA20089_RS05370] or pepN [BA20089_RS01385]

4. Hydrolysis of L-alanylglycine, EC 3.4.11.23
   L-alanylglycine + H2O <-> L-alanine + Glycine  (cytosol)
   Genes: map [BA20089_RS05370] or pepN [BA20089_RS01385]

5. Hydrolysis of L-alanyl-L-histidine, EC 3.4.11.23
   L-alanyl-L-histidine + H2O <-> L-alanine + L-histidine  (cytosol)
   Genes: map [BA20089_RS05370] or pepN [BA20089_RS01385]

6. Hydrolysis of L-alanyl-L-leucine, EC 3.4.11.23
   L-alanyl-L-leucine + H2O <-> L-alanine + L-leucine  (cytosol)
   Genes: map [BA20089_RS05370] or pepN [BA20089_RS01385]

7. Hydrolysis of L-alanyl-L-threonine, EC 3.4.11.23
   L-alanyl-L-threonine + H2O <-> L-alanine + L-threonine  (cytosol)
   Genes: map [BA20089_RS05370] or pepN [BA20089_RS01385]

8. Hydrolysis of L-methionyl-L-alanine, EC 3.4.11.23
   H2O + L-methionyl-L-alanine <-> L-alanine + L-methionine  (cytosol)
   Genes: map [BA20089_RS05370] or pepN [BA20089_RS01385]

9. Hydrolysis of Glycyl-L-methionine, EC 3.4.11.23
   Glycyl-L-methionine + H2O <-> Glycine + L-methionine  (cytosol)
   Genes: map [BA20089_RS05370] or pepN [BA20089_RS01385]

10. Hydrolysis of Glycyl-L-asparagine, EC 3.4.11.23
   Glycyl-L-asparagine + H2O <-> L-asparagine + Glycine  (cytosol)
   Genes: map [BA20089_RS05370] or pepN [BA20089_RS01385]

11. Hydrolysis of Glycyl-L-aspartate, EC 3.4.11.23
   Glycyl-L-aspartate + H2O <-> L-aspartate + Glycine  (cytosol)
   Genes: map [BA20089_RS05370] or pepN [BA20089_RS01385]

12. Hydrolysis of Glycyl-L-glutamine, EC 3.4.11.23
   Glycyl-L-glutamine + H2O <-> L-glutamine + Glycine  (cytosol)
   Genes: map [BA20089_RS05370] or pepN [BA20089_RS01385]

13. Hydrolysis of Glycyl-L-glutamate, EC 3.4.11.23
   Glycyl-L-glutamate + H2O <-> L-glutamate + Glycine  (cytosol)
   Genes: map [BA20089_RS05370] or pepN [BA20089_RS01385]

14. Hydrolysis of Glycylleucine, EC 3.4.11.2
   Glycylleucine + H2O <-> Glycine + L-leucine  (cytosol)
   Genes: map [BA20089_RS05370] or pepN [BA20089_RS01385]

15. Hydrolysis of Glycylphenylalanine, EC 3.4.11.2
   Glycylphenylalanine + H2O <-> Glycine + L-phenylalanine  (cytosol)
   Genes: map [BA20089_RS05370] or pepN [BA20089_RS01385]

16. Hydrolysis of Prolylglycine, EC 3.4.13.18
   Glycylproline + H2O <-> Glycine + L-proline  (cytosol)
   Genes: map [BA20089_RS05370] or pepN [BA20089_RS01385]

17. Hydrolysis of Glycyl-L-tyrosine, EC 3.4.11.23
   Glycyl-L-tyrosine + H2O <-> Glycine + L-tyrosine  (cytosol)
   Genes: map [BA20089_RS05370] or pepN [BA20089_RS01385]

18. Gly-Cys aminopeptidase
   Gly-Cys + H2O -> L-cysteine + Glycine  (cytosol)
   Genes: map [BA20089_RS05370] or pepN [BA20089_RS01385]

Subsystem: Peptide metabolism